# Coenzyme metabolism > iron-sulfur cluster assembly machinery > mitochondrial ISC system > assembly phase > adrenodoxin oxidoreductase

Organism: Chara braunii
Source: MapMan bin assignment (PLAZA 5.0)

Genes assigned to this bin (1):
- CBR_g50003

Identifier: 7.11.2.1.6
Parent bin: Coenzyme metabolism > iron-sulfur cluster assembly machinery > mitochondrial ISC system > assembly phase
